Pathway: Mismatch repair - Archaeoglobus profundus
KEGG pathway apo03430
Organism: Archaeoglobus profundus (Prokaryotes > Archaea > Methanobacteriota > Archaeoglobus)
Derived from the reference map by orthology, which does not show that the pathway is active here.
Class: Genetic Information Processing > Replication and repair

DNA mismatch repair (MMR) is a highly conserved biological pathway that plays a key role in maintaining genomic stability. MMR corrects DNA mismatches generated during DNA replication, thereby preventing mutations from becoming permanent in dividing cells. MMR also suppresses homologous recombination and was recently shown to play a role in DNA damage signaling. Defects in MMR are associated with genome-wide instability, predisposition to certain types of cancer including HNPCC, resistance to certain chemotherapeutic agents, and abnormalities in meiosis and sterility in mammalian systems. The Escherichia coli MMR pathway has been extensively studied and is well characterized. In E. coli, the mismatch-activated MutS-MutL-ATP complex licenses MutH to incise the nearest unmethylated GATC sequence. UvrD and an exonuclease generate a gap. This gap is filled by pol III and DNA ligase. The GATC sites are then methylated by Dam. Several human MMR proteins have been identified based on their homology to E. coli MMR proteins. These include human homologs of MutS and MutL. Although E. coli MutS and MutL proteins are homodimers, human MutS and MutL homologs are heterodimers. The role of hemimethylated dGATC sites as a signal for strand discrimination is not conserved from E. coli to human. Human MMR is presumed to be nick-directed in vivo, and is thought to discriminate daughter and template strands using a strand-specific nick.

## Genes
Arcpr_1050: DNA mismatch repair protein MutS [K03555]
Arcpr_0122: UvrD/REP helicase [K03657; EC 5.6.2.4]
Arcpr_1137: phosphoesterase RecJ domain protein [K07462; EC 3.1.-.-]
Arcpr_1312: phosphoesterase RecJ domain protein [K07462; EC 3.1.-.-]
Arcpr_1253: proliferating cell nuclear antigen PcnA [K04802]
Arcpr_0546: DNA ligase I, ATP-dependent Dnl1 [K10747; EC 6.5.1.1, 6.5.1.6, 6.5.1.7]
